3-chlorocatechol degradation in Paraburkholderia silviterrae

Class: Aromatic compound metabolism. Proteins placed by automatic annotation (unreviewed entries).

Other members. Genes: EYW47_30450 (A0A4R5M1R0), EYW47_20720 (A0A4R5M6T7)
